Organism: Microbacterium bovistercoris. Proteins placed by automatic annotation (unreviewed entries).

Sub-pathway: AMP from IMP
Step 1 of 2: adenylosuccinate synthase (EC 6.3.4.4). Genes: purA (DY023_06425, A0A371NV43)
  IMP + L-aspartate + GTP = N(6)-(1,2-dicarboxyethyl)-AMP + GDP + phosphate + 2 H(+) [RHEA:15753]

Pathway: AMP biosynthesis via de novo pathway (purine metabolism) in Microbacterium bovistercoris.
